Organism: Corynebacterium epidermidicanis. Proteins placed by automatic annotation (unreviewed entries).

Sub-pathway: protein N(6)-(lipoyl)lysine from octanoyl-[acyl-carrier-protein]
Step 1 of 2: lipoyl(octanoyl) transferase (EC 2.3.1.181). Genes: lipB (CEPID_08590, A0A0G3GVJ6)
  octanoyl-[ACP] + L-lysyl-[protein] = N(6)-octanoyl-L-lysyl-[protein] + holo-[ACP] + H(+) [RHEA:17665]
Step 2 of 2: lipoyl synthase (EC 2.8.1.8). Genes: lipA (CEPID_08595, A0A0G3GR04)
  [[Fe-S] cluster scaffold protein carrying a second [4Fe-4S](2+) cluster] + N(6)-octanoyl-L-lysyl-[protein] + 2 oxidized [2Fe-2S]-[ferredoxin] + 2 S-adenosyl-L-methionine + 4 H(+) = [[Fe-S] cluster scaffold protein] + N(6)-[(R)-dihydrolipoyl]-L-lysyl-[protein] + 4 Fe(3+) + 2 hydrogen sulfide + 2 5'-deoxyadenosine + 2 L-methionine + 2 reduced [2Fe-2S]-[ferredoxin] [RHEA:16585]

Pathway: protein lipoylation via endogenous pathway (protein modification) in Corynebacterium epidermidicanis.
